Phenylalanine metabolism in Bittarella massiliensis GD6
Subsystem of AGORA2 Bittarella massiliensis GD6, a genome-scale metabolic model of Bittarella massiliensis GD6, version 2.01. It holds 8 reactions and 9 genes.

- D-Erythrose 4-phosphate + H2O + Phosphoenolpyruvate -> 2-Dehydro-3-deoxy-D-arabino-heptonate 7-phosphate + phosphate in the cytosol. 3-deoxy-D-arabino-heptulosonate 7-phosphate synthetase (EC 4.1.2.15), encoded by (BN3266_RS01710 or BN3266_RS09985) and unknown genes.
- 2-Dehydro-3-deoxy-D-arabino-heptonate 7-phosphate -> 3-Dehydroquinate + phosphate in the cytosol. 3-dehydroquinate synthase (EC 4.2.3.4), encoded by BN3266_RS01700.
- 3-Dehydroquinate -> 3-Dehydroshikimate + H2O in the cytosol. 3-dehydroquinate dehydratase, irreversible (EC 4.2.1.10), encoded by BN3266_RS08915.
- 3-Dehydroshikimate + H+ + NADPH <-> NADP+ + Shikimate in the cytosol. shikimate dehydrogenase (EC 1.1.1.25), encoded by BN3266_RS05290.
- ATP + Shikimate -> ADP + H+ + Shikimate 5-phosphate in the cytosol. shikimate kinase (EC 2.7.1.71), encoded by BN3266_RS05295.
- Phosphoenolpyruvate + Shikimate 5-phosphate <-> 5-O-(1-Carboxyvinyl)-3-phosphoshikimate + phosphate in the cytosol. 3-phosphoshikimate 1-carboxyvinyltransferase (EC 2.5.1.19), encoded by BN3266_RS01695.
- 5-O-(1-Carboxyvinyl)-3-phosphoshikimate -> chorismate + phosphate in the cytosol. chorismate synthase (EC 4.2.3.5), encoded by BN3266_RS01690.
- H+ + Prephenate -> CO2 + H2O + keto-phenylpyruvate in the cytosol. prephenate dehydratase (EC 4.2.1.51), encoded by BN3266_RS09990.

Genes: BN3266_RS01690, BN3266_RS01710, BN3266_RS09985, BN3266_RS01700, BN3266_RS08915, BN3266_RS09990, BN3266_RS01695, BN3266_RS05290, BN3266_RS05295